Organism: Clostridium taeniosporum. Proteins placed by automatic annotation (unreviewed entries).

Sub-pathway: L-leucine from 3-methyl-2-oxobutanoate
Step 4 of 4: branched-chain-amino-acid transaminase (EC 2.6.1.42). Genes: BGI42_05040 (A0A1D7XIJ0)
  L-isoleucine + 2-oxoglutarate = (S)-3-methyl-2-oxopentanoate + L-glutamate [RHEA:24801]
  L-leucine + 2-oxoglutarate = 4-methyl-2-oxopentanoate + L-glutamate [RHEA:18321]
  L-valine + 2-oxoglutarate = 3-methyl-2-oxobutanoate + L-glutamate [RHEA:24813]

Pathway: L-leucine biosynthesis (amino-acid biosynthesis) in Clostridium taeniosporum.
